Organism: Psychrobacillus vulpis. Proteins placed by automatic annotation (unreviewed entries).

Sub-pathway: L-glutamate 5-semialdehyde from L-ornithine
Step 1 of 1: ornithine aminotransferase (EC 2.6.1.13). Genes: rocD (FG384_16120, A0A544TLS8)
  a 2-oxocarboxylate + L-ornithine = L-glutamate 5-semialdehyde + an L-alpha-amino acid [RHEA:13877]

Sub-pathway: L-proline from L-glutamate 5-semialdehyde
Step 1 of 1: pyrroline-5-carboxylate reductase (EC 1.5.1.2). Genes: proC (FG384_17680, A0A544TJ90)
  L-proline + NAD(+) = (S)-1-pyrroline-5-carboxylate + NADH + 2 H(+) [RHEA:14105]
  L-proline + NADP(+) = (S)-1-pyrroline-5-carboxylate + NADPH + 2 H(+) [RHEA:14109]

Pathway: L-proline biosynthesis (amino-acid biosynthesis) in Psychrobacillus vulpis.
